UBE2K: predicted functional interactions
Reactome functional interaction network. Organism: Homo sapiens.

UBE2K has a predicted functional interaction (classifier score) with ANAPC11 (0.89), FZR1 (0.92), HSPA1A (0.89), ITCH (0.95), NEDD4L (0.89), NUB1 (0.91), RNF114 (0.91), RNF31 (0.89), SMURF1 (0.89), TRIM2 (0.94), UBE2D2 (0.91), UBE2N (0.93), UBE2S (0.90), WWP2 (0.89).